detoxification of reactive carbonyls in chloroplasts in Enterocloster clostridioformis
Subsystem of YL32 (AGStecher/OMM12-Resource), a genome-scale metabolic model of Enterocloster clostridioformis. It holds 29 reactions and 7 genes.

- NADP + Ethanol <=> H+ + NADPH + Acetaldehyde in the cytosol. Ethanol:NADP+ oxidoreductase (EC 1.1.1.2), encoded by QQQ98128_1 or QQR02732_1 or QQR02749_1. KEGG R00746; MetaNetX MNXR95726.
- NAD + Glycerol <=> H+ + NADH + D-Glyceraldehyde in the cytosol. Glycerol:NAD+ oxidoreductase (EC 1.1.1.1), encoded by QQR02659_1 or QQR02731_1 or QQR02739_1 or QQR03842_1. KEGG R01036; MetaNetX MNXR95709.
- NADP + Glycerol <=> H+ + NADPH + D-Glyceraldehyde in the cytosol. Glycerol:NADP+ oxidoreductase (EC 1.1.1.21, 1.1.1.139), encoded by QQQ98128_1 or QQR02659_1 or QQR02731_1 or QQR02732_1 or QQR02739_1 or QQR02749_1. KEGG R01041; MetaNetX MNXR95711.
- NADP + Xylitol <=> H+ + NADPH + Xylose in the cytosol. Xylitol:NADP+ oxidoreductase (EC 1.1.1.21, 1.1.1.139), encoded by QQR02659_1 or QQR02731_1 or QQR02739_1. KEGG R01431; MetaNetX MNXR105261.
- NAD + L-Lyxitol <=> H+ + NADH + L-Arabinose in the cytosol. L-Arabitol:NAD+ 1-oxidoreductase (EC 1.1.1.21, 1.1.1.139), encoded by QQR02659_1 or QQR02731_1 or QQR02739_1. KEGG R01758; MetaNetX MNXR107157.
- NADP + L-Lyxitol <=> H+ + NADPH + L-Arabinose in the cytosol. L-Arabitol:NADP+ 1-oxidoreductase (EC 1.1.1.21, 1.1.1.139), encoded by QQR02659_1 or QQR02731_1 or QQR02739_1. KEGG R01759; MetaNetX MNXR107158.
- NADP + Sorbitol <=> H+ + D-Glucose + NADPH in the cytosol. D-Glucitol:NADP+ 1-oxidoreductase (EC 1.1.1.21, 1.1.1.139), encoded by QQR02659_1 or QQR02731_1 or QQR02739_1.
- NADP + 1,2-Propanediol <=> H+ + NADPH + Lactaldehyde in the cytosol. Propane-1,2-diol:NAD+ 1-oxidoreductase (EC 1.1.1.21, 1.1.1.139), encoded by QQR02659_1 or QQR02731_1 or QQR02739_1. KEGG R02259, R02577; MetaNetX MNXR107414.
- NAD + Lactaldehyde <=> H+ + NADH + 2-Oxopropanal in the cytosol. Lactaldehyde:NAD+ 1-oxidoreductase (EC 1.1.1.21, 1.1.1.139), encoded by QQR02659_1 or QQR02731_1 or QQR02739_1. KEGG R02531, R10715; MetaNetX MNXR95715.
- NAD + D-Lactaldehyde <=> H+ + NADH + 2-Oxopropanal in the cytosol. (R)-Lactaldehyde:NAD+ oxidoreductase (EC 1.1.1.21, 1.1.1.139), encoded by QQR02659_1 or QQR02731_1 or QQR02739_1. KEGG R02527; MetaNetX MNXR101008.
- NAD + L-Lactaldehyde <=> H+ + NADH + 2-Oxopropanal in the cytosol. Lactaldehyde:NAD+ 1-oxidoreductase (EC 1.1.1.21, 1.1.1.139), encoded by QQR02659_1 or QQR02731_1 or QQR02739_1.
- NADP + Tryptophol <=> H+ + NADPH + Indoleacetaldehyde in the cytosol. indole-3-ethanol:NADP+ oxidoreductase (EC 1.1.1.2), encoded by QQQ98128_1 or QQR02732_1 or QQR02749_1. KEGG R02680; MetaNetX MNXR107662.
- NADP + 6-Hydroxyhexanoate <=> H+ + NADPH + 6-Oxohexanoate in the cytosol. 6-Hydroxyhexanoate:NADP+ oxidoreductase (EC 1.1.1.2), encoded by QQQ98128_1 or QQR02732_1 or QQR02749_1. KEGG R05231; MetaNetX MNXR109407.
- NAD + Alditol <=> H+ + NADH + Aldose in the cytosol. Alditol:NAD+ 1-oxidoreductase (EC 1.1.1.21, 1.1.1.139), encoded by QQR02659_1 or QQR02731_1 or QQR02739_1. KEGG R02819; MetaNetX MNXR107749.
- NADP + Alditol <=> H+ + NADPH + Aldose in the cytosol. Alditol:NADP+ 1-oxidoreductase (EC 1.1.1.21, 1.1.1.139), encoded by QQR02659_1 or QQR02731_1 or QQR02739_1. KEGG R02820; MetaNetX MNXR107750.
- H+ + NADH + Galactose <=> NAD + Dulcose in the cytosol. galactitol:NAD+ 1-oxidoreductase (EC 1.1.1.21, 1.1.1.139), encoded by QQR02659_1 or QQR02731_1 or QQR02739_1. KEGG R01093; MetaNetX MNXR106821.
- H+ + NADPH + Galactose <=> NADP + Dulcose in the cytosol. galactitol:NADP+ 1-oxidoreductase (EC 1.1.1.21, 1.1.1.139), encoded by QQR02659_1 or QQR02731_1 or QQR02739_1. KEGG R01095; MetaNetX MNXR100003.
- H+ + NADH + beta D-Galactose <=> NAD + Dulcose in the cytosol. galactitol:NAD+ 1-oxidoreductase (EC 1.1.1.21, 1.1.1.139), encoded by QQR02659_1 or QQR02731_1 or QQR02739_1.
- H+ + NADH + alpha-D-Galactose <=> NAD + Dulcose in the cytosol. galactitol:NAD+ 1-oxidoreductase (EC 1.1.1.21, 1.1.1.139), encoded by QQR02659_1 or QQR02731_1 or QQR02739_1.
- H+ + NADPH + beta D-Galactose <=> NADP + Dulcose in the cytosol. galactitol:NADP+ 1-oxidoreductase (EC 1.1.1.21, 1.1.1.139), encoded by QQR02659_1 or QQR02731_1 or QQR02739_1.
- H+ + NADPH + alpha-D-Galactose <=> NADP + Dulcose in the cytosol. galactitol:NADP+ 1-oxidoreductase (EC 1.1.1.21, 1.1.1.139), encoded by QQR02659_1 or QQR02731_1 or QQR02739_1.
- NADP + Xylitol <=> H+ + NADPH + alpha-D-Xylose in the cytosol. xylitol:NADP+ oxidoreductase (EC 1.1.1.21, 1.1.1.139), encoded by QQR02659_1 or QQR02731_1 or QQR02739_1.
- NADP + Xylitol <=> H+ + NADPH + beta-D-Xylose in the cytosol. xylitol:NADP+ oxidoreductase (EC 1.1.1.21, 1.1.1.139), encoded by QQR02659_1 or QQR02731_1 or QQR02739_1.
- NAD + L-Lyxitol <=> H+ + NADH + beta-L-Arabinose in the cytosol. L-Arabitol:NAD+ 1-oxidoreductase (EC 1.1.1.21, 1.1.1.139), encoded by QQR02659_1 or QQR02731_1 or QQR02739_1.
- NADP + L-Lyxitol <=> H+ + NADPH + beta-L-Arabinose in the cytosol. L-Arabitol:NADP+ 1-oxidoreductase (EC 1.1.1.21, 1.1.1.139), encoded by QQR02659_1 or QQR02731_1 or QQR02739_1.
- NAD + L-Lyxitol <=> H+ + NADH + alpha-L-Arabinose in the cytosol. L-Arabitol:NAD+ 1-oxidoreductase (EC 1.1.1.21, 1.1.1.139), encoded by QQR02659_1 or QQR02731_1 or QQR02739_1.
- NADP + L-Lyxitol <=> H+ + NADPH + alpha-L-Arabinose in the cytosol. L-Arabitol:NADP+ 1-oxidoreductase (EC 1.1.1.21, 1.1.1.139), encoded by QQR02659_1 or QQR02731_1 or QQR02739_1.
- NADP + (2S)-propane-1,2-diol <=> H+ + NADPH + L-Lactaldehyde in the cytosol. Propane-1,2-diol:NAD+ 1-oxidoreductase (EC 1.1.1.21, 1.1.1.139), encoded by QQR02659_1 or QQR02731_1 or QQR02739_1.
- NADP + (R)-1,2-Propanediol <=> H+ + NADPH + D-Lactaldehyde in the cytosol. Propane-1,2-diol:NAD+ 1-oxidoreductase (EC 1.1.1.21, 1.1.1.139), encoded by QQR02659_1 or QQR02731_1 or QQR02739_1.